biotin biosynthesis from 8-amino-7-oxononanoate I

Organism: Calotropis gigantea
Source: CgiganteaCyc enzyme list, placed on PMN pathways by enzyme name (computationally predicted pathway/genome database)

Identifier: PWY0-1507
Synonyms: biotin biosynthesis from 7-keto-8-aminopelargonate
Pathway class: Biotin Biosynthesis
Linked pathways: (8S)-8-amino-7-oxononanoate -> 8-amino-7-oxononanoate biosynthesis I; (8S)-8-amino-7-oxononanoate -> 8-amino-7-oxononanoate biosynthesis I
Evidence in the reference record: experimental

Summary (from the reference record of this pathway):
General information: biotin is a water soluble, heterocyclic cofactor for a small number of enzymes that facilitate the transfer of CO2 during carboxylation, decarboxylation and transcarboxylation reactions involved in fatty acid and carbohydrate metabolism [PMID 11706201, 15012185]. The biotin-requiring enzymes identified so far (including acetyl-CoA carboxylase, CPLX-6021, propionyl-CoA carboxylase, and pyruvate carboxylase) play essential roles in cell metabolism [PMID 8676868]. Biotin may also have functions in metabolism other than its mere catalytic role as an enzyme cofactor. It has been shown that biotin also carries out non-catalytic functions in the expression of methylcrotonyl-CoA carboxylase in Arabidopsis biotin-auxotroph mutants, by modulating and regulating gene expression [PMID 12644697]. Biotin biosynthesis is found in plants, bacteria (see BIOTIN-SYNTHESIS-PWY) and certain fungi. Although animals and most fungi cannot synthesize their own biotin, a daily intake is required for normal growth and development [PMID 11322938]. The biotin biosynthetic pathway has been explored in detail in bacteria (BIOTIN-SYNTHESIS-PWY). The ongoing success in sequencing whole genomes from other organisms has provided evidence that the general steps in bacterial biotin synthesis are conserved in plants [PMID 11322938]. About this pathway: The biotin pathway has been investigated using biotin-auxotroph mutants of bacteria and Arabidopsis thaliana. In Arabidopsis it could be shown that two enzymes correspond to certain mutations bio1 which has been shown to encode the biotin biosynthetic enzyme 7, 8-diaminopelargonic acid aminotransferase [PMID 8676868] and bio2 which encodes for the biotin synthase [PMID 8680961]. Biotin synthase is regarded as a key enzyme of the pathway. Despite of extensive studies the catalytic mechanism of this last step remains enigmatic and all the components involved in the reaction are not known yet. The reaction involves the insertion of a sulfur atom between the C 6 and C 9 of the imidazolidone ring of dethiobiotin and requires S-adenosyl-methionine (AdoMet) and a physiological reduction system to assemble the thiophene ring of biotin [PMID 0009501126]. During the reaction a radical species is generated by the reductive cleavage of AdoMet to introduce sulfur into dethiobiotin [PMID 11322938, 12714594]. The source of the sulfur in plants is not yet established but it has been proposed that biotin synthase itself may act as immediate sulfur donor hence proposing that biotin synthase is a reactant as well as a catalyst [PMID 9920791]. However, the biotin synthase activity could be clearly demonstrated in Arabidopsis utilizing the synthase and accessory proteins from E. coli [PMID 11706201]. It has been shown that mitochondrial components are necessary for the function of the enzyme, acting similar to the flavodoxin reduction system found in E. coli. The mitochondrial components identified were adrenodoxin, adrenodoxin reductase and cystein desulfurase (Nfs1) which proved to be essential for the plant biotin synthase reaction and accommodates the cellular location of the enzyme [PMID 12714594]. While the plant pathway is very similar to the bacterial one, a stable intermediate (9-mercaptodethiobiotin) was identified from cell cultures of lavender which differs from the pathway found in bacterial cells [PMID 8223585]. This compound is involved in the last step in biotin biosynthesis. The reaction, catalyzed by biotin synthase, is very complex and not yet fully understood. Furthermore, biotin synthase is the only enzyme of the pathway which has been investigated in plants on the molecular level [PMID 8680961, 9428635, 11706201, 12714594]. The enzyme catalyzing the first committed step of the biotin biosynthesis, i.e. 8-amino-7-oxononanoate synthase (AtbioF) is localised in the cytosol and not in the mitochondrium as is the last enzyme of the pathway biotin synthase. That strongly indicates that this pathway is compartimentalized which is also in contrast to the bacterial variant [PMID 16299174]. This complex spatial organization of biotin metabolism is comparable to the tetrahydrofolate biosynthesis (tetrahydrofolate biosynthesis II), another vitamin synthesized only by plants and microorganisms.

Steps:
1. S-adenosyl-L-methionine + (8S)-8-amino-7-oxononanoate <=> S-adenosyl-4-methylsulfanyl-2-oxobutanoate + (7R,8S)-diaminononanoate (EC 2.6.1.62; DAPASYN-RXN)
   enzyme: 7,8-diaminopelargonic acid synthase, encoded by CAL_G014438
2. (7R,8S)-diaminononanoate + CO2 + ATP => dethiobiotin + phosphate + ADP + 3 H+ (EC 6.3.3.3; DETHIOBIOTIN-SYN-RXN)
   enzyme: dethiobiotin synthetase, encoded by CAL_G014438
3. 2 S-adenosyl-L-methionine + a sulfurated [sulfur carrier] + dethiobiotin + 2 reduced [2Fe-2S] ferredoxin => an unsulfurated [sulfur carrier] + biotin + 2 5'-deoxyadenosine + 2 L-methionine + 2 oxidized [2Fe-2S] ferredoxin (EC 2.8.1.6; 2.8.1.6-RXN)
   enzyme: biotin synthase, encoded by CAL_G000693, CAL_G008769, CAL_G013460, CAL_G006003, CAL_G009552

Genes (6): CAL_G014438, CAL_G000693, CAL_G008769, CAL_G013460, CAL_G006003, CAL_G009552
